Pathway: Glycosylphosphatidylinositol (GPI)-anchor biosynthesis - Cryptococcus gattii
KEGG pathway cgi00563
Organism: Cryptococcus gattii (Eukaryotes > Fungi > Basidiomycetes > Tremellomycetes)
Projected from a reference pathway through KEGG orthologs, so not all of it need apply to this organism.
Class: Metabolism > Glycan biosynthesis and metabolism

Cell surface proteins can be attached to the cell membrane via the glycolipid structure called glycosylphosphatidylinositol (GPI) anchor. Hundreds of GPI-anchored proteins have been identified in many eukaryotes ranging from protozoa and fungi to mammals. All protein-linked GPI anchors share a common core structure, characterized by the substructure Man (a1-4) GlcN (a1-6) myo-inositol-1P-lipid. Biosynthesis of GPI anchors proceeds in three stages: (i) preassembly of a GPI precursor in the ER membrane, (ii) attachment of the GPI to the C-terminus of a newly synthesized protein in the lumen of the ER, and (iii) lipid remodeling and/or carbohydrate side-chain modifications in the ER and the Golgi. Defects of GPI anchor biosynthesis gene result in a genetic disorder, paroxysmal nocturnal hemoglobinuria.

GPI-anchor biosynthesis, core oligosaccharide (module M00065, partly present):
Step 1: 1-Phosphatidyl-D-myo-inositol => (GlcNAc)1 (Ino-P)1. UDP-N-acetyl-D-glucosamine + 1-Phosphatidyl-D-myo-inositol <=> UDP + G00143 (R05916, EC 2.4.1.198). Catalysed by phosphatidylinositol N-acetylglucosaminyltransferase subunit A: CGB_D4760W; phosphatidylinositol N-acetylglucosaminyltransferase subunit C: CGB_L2620C; phosphatidylinositol N-acetylglucosaminyltransferase subunit Q: CGB_L0500C; phosphatidylinositol N-acetylglucosaminyltransferase subunit P: CGB_I2090C; dolichol phosphate-mannose biosynthesis regulatory protein: CGB_D9650C.
Step 2: (GlcNAc)1 (Ino-P)1 => (GlcN)1 (Ino-P)1. G00143 + H2O <=> G00144 + Acetate (R05917, EC 3.5.1.89). Catalysed by N-acetylglucosaminylphosphatidylinositol deacetylase: CGB_C9160W.
Step 3: (GlcN)1 (Ino-P)1 => (GlcN)1 (Ino(acyl)-P)1. G00144 + Palmitoyl-CoA <=> G00145 + CoA (R05918, EC 2.3.-.-). Catalysed by glucosaminylphosphatidylinositol acyltransferase: CGB_H4760C.
Step 4: (GlcN)1 (Ino(acyl)-P)1 => (GlcN)1 (Ino(acyl)-P)1 (Man)1. Dolichyl phosphate D-mannose + G00145 <=> Dolichyl phosphate + G00146 (R05919, EC 2.4.1.-). Catalysed by GPI mannosyltransferase 1 subunit M: CGB_A2690W.
Step 5: (GlcN)1 (Ino(acyl)-P)1 (Man)1 <=> (GlcN)1 (Ino(acyl)-P)1 (Man)2. G00146 + Dolichyl phosphate D-mannose <=> G13128 + Dolichyl phosphate (R12350, EC 2.4.1.-). Catalysed by GPI mannosyltransferase 2: CGB_C7170W.
Step 6: (GlcN)1 (Ino(acyl)-P)1 (Man)2 <=> (GlcN)1 (Ino(acyl)-P)1 (Man)2 (EtN)1 (P)1. Reaction R12351. No gene is listed for this step.
Step 7: (GlcN)1 (Ino(acyl)-P)1 (Man)2 (EtN)1 (P)1 => (GlcN)1 (Ino(acyl)-P)1 (Man)3 (EtN)1 (P)1. Dolichyl phosphate D-mannose + G00148 <=> Dolichyl phosphate + G00149 (R05922, EC 2.4.1.-). Catalysed by GPI mannosyltransferase 3: CGB_C7370C.
Step 8: (GlcN)1 (Ino(acyl)-P)1 (Man)3 (EtN)1 (P)1 => (GlcN)1 (Ino(acyl)-P)1 (Man)3 (EtN)2 (P)2. Phosphatidylethanolamine + G00149 <=> 1,2-Diacyl-sn-glycerol + G13044 (R08107, EC 2.7.-.-). Catalysed by GPI ethanolamine phosphate transferase 2/3 subunit F: CGB_E2450C; GPI ethanolamine phosphate transferase 3 subunit O: CGB_L3260C.
Step 9: (GlcN)1 (Ino(acyl)-P)1 (Man)3 (EtN)2 (P)2 => (GlcN)1 (Ino(acyl)-P)1 (Man)3 (EtN)3 (P)3. Phosphatidylethanolamine + G13044 <=> 1,2-Diacyl-sn-glycerol + G13152 (R12702, EC 2.7.-.-). Catalysed by GPI ethanolamine phosphate transferase 2/3 subunit F: CGB_E2450C.

GPI-anchor remodeling (module M00983, partly present):
Step 1: C22970 => C22971. C22970 + H2O <=> C22971 + Hexadecanoic acid (R13398, EC 3.-.-.-). Catalysed by GPI inositol-deacylase: CGB_F2340W.
Step 2: C22971 => C22963. C22971 + H2O <=> C22963 + Ethanolamine phosphate (R13399, EC 3.1.-.-). Catalysed by ethanolamine phosphate phosphodiesterase: CGB_F1530W.
Step 3: C22963 => C22964. C22963 + H2O <=> C22964 + Unsaturated fatty acid (R13394, EC 3.1.1.-). Catalysed by post-GPI attachment to proteins factor 3: CGB_C9590W.
Step 4: C22964 => C22965. Reaction R13396. No gene is listed for this step.

Further reactions:
  (GlcN)1 (Ino(acyl)-P)1 (Man)4 (EtN)1 (P)1 + Phosphatidylethanolamine => (GlcN)1 (Ino(acyl)-P)1 (Man)4 (EtN)2 (P)2. Phosphatidylethanolamine + G00140 <=> 1,2-Diacyl-sn-glycerol + G00141 (R05923, EC 2.7.-.-). Catalysed by GPI ethanolamine phosphate transferase 2/3 subunit F: CGB_E2450C; GPI ethanolamine phosphate transferase 3 subunit O: CGB_L3260C.
  (GlcN)1 (Ino(acyl)-P)1 (Man)4 (EtN)2 (P)2 + Phosphatidylethanolamine => (GlcN)1 (Ino(acyl)-P)1 (Man)4 (EtN)3 (P)3. Phosphatidylethanolamine + G00141 <=> 1,2-Diacyl-sn-glycerol + G00151 (R05924, EC 2.7.-.-). Catalysed by GPI ethanolamine phosphate transferase 2/3 subunit F: CGB_E2450C.
  C22972 => Hexadecanoic acid + C22966. C22972 + H2O <=> C22966 + Hexadecanoic acid (R12687, EC 3.-.-.-). Catalysed by GPI inositol-deacylase: CGB_F2340W.
  C22966 => C22967. C22966 + H2O <=> C22967 + Unsaturated fatty acid (R13395, EC 3.1.1.-). Catalysed by post-GPI attachment to proteins factor 3: CGB_C9590W.
  Cerotoyl-CoA + C22967 => C22968. C22967 + Cerotoyl-CoA <=> C22968 + CoA (R13397). Catalysed by membrane-bound O-acyltransferase GUP1_2: CGB_F5110C.

Other genes on the map:
  CGB_A3630C: cell division cycle protein 91 [K05293]
  CGB_D1630W: protein CWH43 [K27881]
  CGB_F1560C: GPI-anchor transamidase [K05290]
  CGB_F4040C: hypothetical protein [K05291]
  CGB_G4690W: hypothetical protein [K05292]
  CGB_H0690C: GPI-anchor transamidase [K05289]

Compounds on the reference map, across all species:
Palmitoyl-CoA; Hexadecanoic acid; Ethanolamine phosphate; Phosphatidylethanolamine; Stearoyl-CoA; 1-Phosphatidyl-D-myo-inositol; Cerotoyl-CoA; C22963; C22964; C22965; C22966; C22967; C22968; C22970; C22971; C22972; (GlcN)1 (Ino(acyl)-P)1 (Man)4 (EtN)1 (P)1; (GlcN)1 (Ino(acyl)-P)1 (Man)4 (EtN)2 (P)2; (GlcN)1 (Ino(acyl)-P)1 (Man)4 (EtN)3 (P)3 (protein)1; (GlcNAc)1 (Ino-P)1; (GlcN)1 (Ino-P)1; (GlcN)1 (Ino(acyl)-P)1; (GlcN)1 (Ino(acyl)-P)1 (Man)1; (GlcN)1 (Ino(acyl)-P)1 (Man)2 (EtN)1 (P)1; (GlcN)1 (Ino(acyl)-P)1 (Man)3 (EtN)1 (P)1; (GlcN)1 (Ino(acyl)-P)1 (Man)4 (EtN)3 (P)3; UDP-N-acetyl-D-glucosamine; Dolichyl phosphate D-mannose; 6-(alpha-D-glucosaminyl)-1D-myo-inositol; (GlcN)1 (Ino(acyl)-P)1 (Man)3 (EtN)2 (P)2; (GlcN)1 (Man)3 (EtN)2 (P)2 (protein)1 (Ino-P)1; (GlcN)1 (Ino(acyl)-P)1 (Man)2; (GlcN)1 (Ino(acyl)-P)1 (Man)3 (EtN)3 (P)3 (protein)1; (GlcN)1 (Man)3 (EtN)3 (P)3 (protein)1 (Ino-P)1; (GlcN)1 (Ino(acyl)-P)1 (Man)3 (EtN)3 (P)3; (GalNAc)1 (GlcN)1 (Man)3 (EtN)2 (P)2 (protein)1 (Ino-P)1; (Gal)1 (GalNAc)1 (GlcN)1 (Man)3 (EtN)2 (P)2 (protein)1 (Ino-P)1; (Gal)1 (GalNAc)1 (GlcN)1 (Man)3 (Neu5Ac)1 (EtN)2 (P)2 (protein)1 (Ino-P)1; (GlcN)1 (Man)4 (EtN)3 (P)3 (protein)1 (Ino-P)1; (GlcN)1 (Man)4 (EtN)3 (P)3 (protein)1 (Cer)1 (Ino-P)1; (GlcN)1 (Man)4 (EtN)2 (P)2 (protein)1 (Cer)1 (Ino-P)1; (GlcN)1 (Man)4 (EtN)1 (P)1 (protein)1 (Cer)1 (Ino-P)1; (GlcN)1 (Man)5 (EtN)1 (P)1 (protein)1 (Cer)1 (Ino-P)1; (GlcN)1 (Man)4 (EtN)2 (P)2 (protein)1 (Ino-P)1; (GlcN)1 (Man)4 (EtN)1 (P)1 (protein)1 (Ino-P)1

Related pathways:
  N-Glycan biosynthesis; Glycerophospholipid metabolism
